Alpha-ribazole biosynthesis in Aeromicrobium flavum

Class: Nucleoside biosynthesis. Proteins placed by automatic annotation (unreviewed entries).

Sub-pathway: alpha-ribazole from 5,6-dimethylbenzimidazole
Step 1 of 2: nicotinate-nucleotide--dimethylbenzimidazole phosphoribosyltransferase (EC 2.4.2.21). Genes: cobU_2 (AFL01nite_09120, A0A512HT51)
  5,6-dimethylbenzimidazole + nicotinate beta-D-ribonucleotide = alpha-ribazole 5'-phosphate + nicotinate + H(+) [RHEA:11196]
